A KEGG organism pathway
Organism: Candidatus Chazhemtobacterium aquaticus (Prokaryotes > Bacteria > Bacteria incertae sedis > Chazhemtobacterium)
Genes are placed on KEGG's reference pathway by orthology. The organism may not use every step.
Only part of this genome's gene assignments is listed here.

Genes
- MICH65_0784: hypothetical protein [K02902]
- MICH65_0718: LSU ribosomal protein L31p [K02909]
- MICH65_0658: LSU ribosomal protein L35p [K02916]
- MICH65_0285: SSU ribosomal protein S15p (S13e) [K02956]
- MICH65_0316: SSU ribosomal protein S17p (S11e) [K02961]
- MICH65_0313: SSU ribosomal protein S3p (S3e) [K02982]
- MICH65_0320: SSU ribosomal protein S8p (S15Ae) [K02994]

The pathway described above: Ribosome - Candidatus Chazhemtobacterium aquaticus
KEGG pathway caqa03010
Class: Genetic Information Processing > Translation
